tetrahydrofolate biosynthesis

Organism: Pseudomonas fluorescens SBW25
Source: PFLU216595Cyc 22.5 (computationally predicted pathway/genome database)

Identifier: PWY-6614
Synonyms: folic acid biosynthesis; folate biosynthesis; THF biosynthesis
Pathway class: Folate Biosynthesis
Part of: superpathway of tetrahydrofolate biosynthesis
Linked pathways: a tetrahydrofolate -> folate polyglutamylation; 4-aminobenzoate -> 4-aminobenzoate biosynthesis; (7,8-dihydropterin-6-yl)methyl diphosphate -> 6-hydroxymethyl-dihydropterin diphosphate biosynthesis I; 5,6,7,8-tetrahydrofolate -> folate transformations I -> folate polyglutamylation
Evidence: computational

Steps:
1. (7,8-dihydropterin-6-yl)methyl diphosphate + 4-aminobenzoate => 7,8-dihydropteroate + diphosphate (EC 2.5.1.15; H2PTEROATESYNTH-RXN)
   enzyme: dihydropteroate synthase, encoded by folP (PFLU_RS25850); evidence: computational, PMID 15189570
2. L-glutamate + 7,8-dihydropteroate + ATP => H+ + 7,8-dihydrofolate monoglutamate + phosphate + ADP (EC 6.3.2.12; DIHYDROFOLATESYNTH-RXN)
   enzyme: bifunctional tetrahydrofolate synthase/dihydrofolate synthase, encoded by PFLU_RS20530
3. a 7,8-dihydrofolate + NADPH + H+ => a tetrahydrofolate + NADP+ (EC 1.5.1.3; DIHYDROFOLATEREDUCT-RXN)
   enzyme: dihydrofolate reductase, encoded by PFLU_RS18010, PFLU_RS28565

Genes (4): folP, PFLU_RS20530, PFLU_RS18010, PFLU_RS28565
